One subsystem of EMBL GEMs Sulfitobacter guttiformis KCTC 32187, a genome-scale metabolic model of Sulfitobacter guttiformis KCTC 32187: 17 reactions and 21 genes.
The model file names no subsystems; reactions are grouped by the subsystem or pathway that their identifiers have in BiGG, VMH, KEGG or MetaCyc, so a group may be only a fragment of its pathway.

reaction | equation | compartment | EC | gene rule | PMID
Alcohol dehydrogenase (ethanol, NADP) | Ethanol + NADP+ ⇌ Acetaldehyde + H+ + NADPH | cytosol | 1.1.1.1, 1.1.1.184, 1.1.1.2 | WP_025062930.1 | -
Enolase | D-Glycerate 2-phosphate ⇌ H2O + Phosphoenolpyruvate | cytosol | 4.2.1.11 | WP_025062486.1 | -
Pyruvate kinase | ADP + H+ + Phosphoenolpyruvate → ATP + Pyruvate | cytosol | 2.7.1.40 | WP_025061836.1 or WP_025063611.1 | -
Fructose-bisphosphate aldolase | D-Fructose 1,6-bisphosphate ⇌ Dihydroxyacetone phosphate + Glyceraldehyde 3-phosphate | cytosol | 4.1.2.13 | WP_025062233.1 | -
Triose-phosphate isomerase | Dihydroxyacetone phosphate ⇌ Glyceraldehyde 3-phosphate | cytosol | 5.3.1.1 | WP_025061860.1 or WP_025061917.1 | -
Glyceraldehyde-3-phosphate dehydrogenase | Glyceraldehyde 3-phosphate + NAD+ + Phosphate ⇌ 3-Phospho-D-glyceroyl phosphate + H+ + NADH | cytosol | 1.2.1.59 | WP_025061884.1 or WP_025061886.1 | -
Glyceraldehyde-3-phosphate dehydrogenase (NAD(P)+) (phosphorylating) | 3-Phospho-D-glyceroyl phosphate + H+ + NADPH → Glyceraldehyde 3-phosphate + NADP+ + Phosphate | cytosol | 1.2.1.59 | WP_025061886.1 | -
Phosphoglycerate kinase | 3-Phospho-D-glycerate + ATP ⇌ 3-Phospho-D-glyceroyl phosphate + ADP | cytosol | 2.7.2.3 | WP_025061860.1 | -
Fructose-bisphosphatase | D-Fructose 1,6-bisphosphate + H2O → D-Fructose 6-phosphate + Phosphate | cytosol | 3.1.3.11 | WP_015063187.1 or WP_025064366.1 | -
Glucose-6-phosphate isomerase | D-Glucose 6-phosphate ⇌ D-Fructose 6-phosphate | cytosol | 5.3.1.9 | WP_025062090.1 | -
Glycine-cleavage complex | NAD+ + Dihydrolipolprotein → H+ + NADH + Lipoylprotein | cytosol | 1.8.1.4 | WP_084273614.1 | -
Hexokinase (D-glucose:ATP) | ATP + D-Glucose → ADP + D-Glucose 6-phosphate + H+ | cytosol | 2.7.1.2 | WP_025061099.1 | -
PEPCK re | GTP + Oxaloacetate → CO2 + GDP + Phosphoenolpyruvate | cytosol | 4.1.1.32 | WP_025063503.1 | -
Phosphoglycerate mutase | D-Glycerate 2-phosphate ⇌ 3-Phospho-D-glycerate | cytosol | 5.4.2.12 | WP_015063237.1 or WP_025061759.1 or WP_025061935.1 or WP_025064004.1 or WP_025064148.1 | -
Glycogen phosphorylase | Glycogen + Phosphate → D-Glucose 1-phosphate | cytosol | - | - | -
Glucose-1-phosphate adenylyltransferase | ATP + D-Glucose 1-phosphate + H+ → ADPglucose + Diphosphate | cytosol | 2.7.7.27 | WP_037968027.1 | -
Glycogen synthase (ADPGlc) | ADPglucose → ADP + Glycogen + H+ | cytosol | 2.4.1.21 | - | -

Subsystem: Glycolysis / Gluconeogenesis